# Salmonella enterica subsp. enterica serovar Enteritidis str. EC20120544

Carbohydrate-active enzymes of this genome, by CAZy family (locus or protein name [GenBank protein]).
Taxonomy ID: 1412536
Lineage: cellular organisms; Bacteria; Pseudomonadati; Pseudomonadota; Gammaproteobacteria; Enterobacterales; Enterobacteriaceae; Salmonella; Salmonella enterica; Salmonella enterica subsp. enterica; Salmonella enterica subsp. enterica serovar Enteritidis
Glycoside Hydrolases (GH) in 46 proteins; GlycosylTransferases (GT) in 43 proteins; Carbohydrate Esterases (CE) in 3 proteins; Carbohydrate-Binding Modules (CBM) in 12 proteins

GH1
  AV14_16510 [AHO38897.1]
  AV14_20650 [AHO39599.1]
GH3
  AV14_10640 [AHO37899.1]
  AV14_12215 [AHO38171.1]
GH4
  AV14_23510 [AHO40062.1]
  AV14_09975 [AHO37786.1]
GH8
  AV14_19715 [AHO39441.1]
GH13
  AV14_06055 [AHO37110.1]
  AV14_24245 [AHO40191.1]
  AV14_20010 (MalS) [AHO39491.1]
  AV14_08660 [AHO37551.1]
GH18+CBM5
  AV14_00095 [AHO36103.1]
GH19
  AV14_06705 (fragment) [AHO37221.1]
GH19+CBM73
  AV14_01360 [AHO36324.1]
GH23
  AV14_25035 [AHO40311.1]
  AV14_14490 [AHO38544.1]
  AV14_15515 [AHO38720.1]
  AV14_07155 (EmtA) [AHO37294.1]
  AV14_16890 (MltC) [AHO38959.1]
GH23+CBM50+CBM50
  AV14_01500 (MltD) [AHO36346.1]
GH24
  AV14_19640 (fragment) [AHO39429.1]
  AV14_06615 [AHO37208.1]
GH31
  AV14_20480 [AHO39577.1]
  AV14_00230 [AHO36126.1]
  AV14_21990 [AHO39814.1]
GH33
  AV14_10390 [AHO37859.1]
GH37
  AV14_19630 (TreF) [AHO39427.1]
  AV14_07170 (TreA) [AHO37297.1]
GH43
  AV14_00875 [AHO36236.1]
GH73
  AV14_20000 [AHO39490.1]
  AV14_10795 (FlgJ) [AHO37927.1]
GH77
  AV14_19155 (MalQ) [AHO39340.1]
GH102
  AV14_16150 (MltA) [AHO38835.1]
GH103
  AV14_15260 [AHO38672.1]
GH105
  AV14_06340 [AHO37157.1]
GH108
  AV14_00085 [AHO36101.1]
  AV14_08110 [AHO37452.1]
GH127
  AV14_20090 [AHO39506.1]
GH186
  AV14_10975 (MdoG) [AHO37959.1]
  AV14_08300 (MdoD) [AHO37486.1]
GHnc
  AV14_20770 [AHO39618.1]
GT1
  AV14_14920 [AHO38618.1]
GT2
  AV14_11780 [AHO38091.1]
  AV14_11920 [AHO38118.1]
  AV14_12890 [AHO38282.1]
  AV14_11940 [AHO38122.1]
  AV14_20260 [AHO39536.1]
  AV14_11790 [AHO38093.1]
  AV14_19725 (BcsA) [AHO39443.1]
  AV14_03000 [AHO36610.1]
  AV14_10970 [AHO37958.1]
  AV14_13455 (short fragment) [AHO38377.1]
GT4
  AV14_20335 [AHO39551.1]
  AV14_20295 [AHO39543.1]
  AV14_11785 [AHO38092.1]
  AV14_11895 [AHO38113.1]
  AV14_11865 [AHO38107.1]
  AV14_20320 [AHO39548.1]
GT5
  AV14_19260 (GlgA) [AHO39361.1]
GT8
  AV14_20315 [AHO39547.1]
  AV14_20310 [AHO39546.1]
GT9
  AV14_20285 [AHO39541.1]
  AV14_20280 [AHO39540.1]
  AV14_20340 [AHO39552.1]
GT19
  AV14_01340 (LpxB) [AHO36320.1]
GT20
  AV14_06245 [AHO37141.1]
GT26
  AV14_21470 [AHO39737.1]
GT28
  AV14_00755 (MurG) [AHO36214.1]
GT30
  AV14_20345 [AHO39553.1]
GT35
  AV14_19160 [AHO39341.1]
  AV14_19255 [AHO39360.1]
GT51
  AV14_18080 (MtgA) [AHO39161.1]
  AV14_01125 (MrcB) [AHO36279.1]
  AV14_19040 (MrcA) [AHO39320.1]
  AV14_14275 [AHO38508.1]
GT56
  AV14_21460 [AHO39735.1]
GT73
  AV14_20300 [AHO39544.1]
GT83
  AV14_12905 (ArnT) [AHO38285.1]
GT119
  AV14_00750 [AHO36213.1]
  AV14_03410 [AHO36683.1]
GT120
  AV14_21465 [AHO39736.1]
GT121
  AV14_20290 [AHO39542.1]
GTnc
  AV14_11930 [AHO38120.1]
  AV14_22790 [AHO39944.1]
CE8
  AV14_04190 [AHO36803.1]
CE9
  AV14_03665 (NagA) [AHO36719.1]
CE11
  AV14_00785 (LpxC) [AHO36220.1]
CBM34+GH13
  AV14_02165 [AHO36461.1]
CBM48+GH13
  AV14_19275 [AHO39364.1]
  AV14_08655 [AHO37550.1]
  AV14_19270 [AHO39363.1]
  AV14_08665 [AHO37552.1]
CBM50
  AV14_15760 (NlpD) [AHO38766.1]
  AV14_06450 [AHO37178.1]
  AV14_16435 [AHO38883.1]
  AV14_15040 [AHO38639.1]